Glycolysis in Solitalea canadensis DSM 3403

Class: Carbohydrate degradation. Proteins placed by automatic annotation (unreviewed entries).

Sub-pathway: D-glyceraldehyde 3-phosphate and glycerone phosphate from D-glucose
Step 2 of 4: glucose-6-phosphate isomerase (EC 5.3.1.9). Genes: pgi (Solca_3039, H8KSF0)
  alpha-D-glucose 6-phosphate = beta-D-fructose 6-phosphate [RHEA:11816]
Step 3 of 4: 6-phosphofructokinase (EC 2.7.1.11). Genes: pfkA (Solca_4106, H8KN17), pfkA (Solca_0477, H8KT38)
  beta-D-fructose 6-phosphate + ATP = beta-D-fructose 1,6-bisphosphate + ADP + H(+) [RHEA:16109]
Step 4 of 4: fructose-bisphosphate aldolase (EC 4.1.2.13). Genes: Solca_2325 (H8KRA0)
  beta-D-fructose 1,6-bisphosphate = D-glyceraldehyde 3-phosphate + dihydroxyacetone phosphate [RHEA:14729]

Sub-pathway: D-glyceraldehyde 3-phosphate from glycerone phosphate
Step 1 of 1: triose-phosphate isomerase (EC 5.3.1.1). Genes: tpiA (Solca_0787, H8KPK8)
  D-glyceraldehyde 3-phosphate = dihydroxyacetone phosphate [RHEA:18585]

Sub-pathway: pyruvate from D-glyceraldehyde 3-phosphate
Step 2 of 5: phosphoglycerate kinase (EC 2.7.2.3). Genes: pgk (Solca_2749, H8KRZ3)
  (2R)-3-phosphoglycerate + ATP = (2R)-3-phospho-glyceroyl phosphate + ADP [RHEA:14801]
Step 3 of 5: phosphoglycerate mutase (2,3-diphosphoglycerate-dependent) (EC 5.4.2.11); phosphoglycerate mutase (2,3-diphosphoglycerate-independent) (EC 5.4.2.12). Genes: gpmI (Solca_2457, H8KRH2)
  (2R)-2-phosphoglycerate = (2R)-3-phosphoglycerate [RHEA:15901]
Step 4 of 5: phosphopyruvate hydratase (EC 4.2.1.11). Genes: eno (Solca_0295, H8KSX9)
  (2R)-2-phosphoglycerate = phosphoenolpyruvate + H2O [RHEA:10164]
Step 5 of 5: pyruvate kinase (EC 2.7.1.40). Genes: Solca_3406 (H8KX84)
  pyruvate + ATP = phosphoenolpyruvate + ADP + H(+) [RHEA:18157]
